Target: MAP4K2
Organism: Homo sapiens
Evidence: text mining, prediction, high-throughput screens or automatic expansion of pathway diagrams; not curated as such by hand
Identifier: Q12851
Protein name: Mitogen-activated protein kinase kinase kinase kinase 2

Text-mined or predicted regulation:
Transcription factors without a cited paper, each regulates transcription of MAP4K2: AR, HIF1A, PAX6, PPARG, USF1 [RegNetwork, TRED, DoRothEA confidence D]; CEBPA, CTCF, E2F1, EGR1, HNF4A, ZNF263 [PAZAR, DoRothEA confidence D]; EP300 [ENCODE-distal]
Phosphorylation at Ser394 by MAPK14 [PhosphoNetworks]